Pathway: Cysteine and methionine metabolism - Leucobacter rhizosphaerae
KEGG pathway lrp00270
Organism: Leucobacter rhizosphaerae (Prokaryotes > Bacteria > Actinomycetota > Leucobacter)
Projected from a reference pathway through KEGG orthologs, so not all of it need apply to this organism.
Class: Metabolism > Amino acid metabolism

[Cysteine biosynthesis, serine => cysteine (module M00021, complete in this genome)]
1) L-Serine <=> O-Acetyl-L-serine. L-Serine + Acetyl-CoA <=> O-Acetyl-L-serine + CoA (R00586, EC 2.3.1.30). Catalysed by serine O-acetyltransferase: cysE (MUN76_14720).
2) O-Acetyl-L-serine + Hydrogen sulfide => L-Cysteine. O-Acetyl-L-serine + Hydrogen sulfide <=> L-Cysteine + Acetate (R00897, EC 2.5.1.47). Catalysed by cysteine synthase: cysK (MUN76_11540), cysK (MUN76_14725).

[Methionine biosynthesis, aspartate => homoserine => methionine (module M00017, partly present)]
1) L-Aspartate => 4-Phospho-L-aspartate. ATP + L-Aspartate <=> ADP + 4-Phospho-L-aspartate (R00480, EC 2.7.2.4). Catalysed by aspartate kinase: MUN76_07000.
2) 4-Phospho-L-aspartate => L-Aspartate 4-semialdehyde. L-Aspartate 4-semialdehyde + Orthophosphate + NADP+ <=> 4-Phospho-L-aspartate + NADPH + H+ (R02291, EC 1.2.1.11). Catalysed by aspartate-semialdehyde dehydrogenase: MUN76_06995.
3) L-Aspartate 4-semialdehyde <=> L-Homoserine. L-Homoserine + NAD+ <=> L-Aspartate 4-semialdehyde + NADH + H+ (R01773, EC 1.1.1.3). Catalysed by homoserine dehydrogenase: MUN76_14690. Alternatively: L-Homoserine + NADP+ <=> L-Aspartate 4-semialdehyde + NADPH + H+ (R01775, EC 1.1.1.3). Catalysed by homoserine dehydrogenase: MUN76_14690.
4) L-Homoserine <=> O-Succinyl-L-homoserine. Succinyl-CoA + L-Homoserine <=> CoA + O-Succinyl-L-homoserine (R01777, EC 2.3.1.46). Catalysed by homoserine O-acetyltransferase/O-succinyltransferase: MUN76_04820.
5) O-Succinyl-L-homoserine => L-Cystathionine. Reaction R03260. No gene is listed for this step.
6) From the product of step 3: L-Homoserine => O-Phospho-L-homoserine. ATP + L-Homoserine <=> ADP + O-Phospho-L-homoserine (R01771, EC 2.7.1.39). Catalysed by homoserine kinase: thrB (MUN76_14695).
7) O-Phospho-L-homoserine => L-Cystathionine. Reaction R13363. No gene is listed for this step.
8) L-Cystathionine => L-Homocysteine. L-Cystathionine + H2O <=> L-Homocysteine + Ammonia + Pyruvate (R01286, EC 4.4.1.13). Catalysed by cysteine-S-conjugate beta-lyase: MUN76_07365.
9) L-Homocysteine => L-Methionine. 5-Methyltetrahydropteroyltri-L-glutamate + L-Homocysteine <=> Tetrahydropteroyltri-L-glutamate + L-Methionine (R04405, EC 2.1.1.14). Catalysed by 5-methyltetrahydropteroyltriglutamate--homocysteine methyltransferase: metE (MUN76_00600), MUN76_12135.

[Methionine degradation (module M00035, partly present)]
1) L-Methionine => S-Adenosyl-L-methionine. Orthophosphate + Diphosphate + S-Adenosyl-L-methionine <=> ATP + L-Methionine + H2O (R00177, EC 2.5.1.6). Catalysed by S-adenosylmethionine synthetase: metK (MUN76_03675).
2) S-Adenosyl-L-methionine => S-Adenosyl-L-homocysteine. S-Adenosyl-L-methionine + DNA cytosine <=> S-Adenosyl-L-homocysteine + 5-Methylcytosine in DNA (R04858, EC 2.1.1.37). Catalysed by DNA (cytosine-5)-methyltransferase 1: MUN76_05935.
3) S-Adenosyl-L-homocysteine => L-Homocysteine. S-Adenosyl-L-homocysteine + H2O <=> Adenosine + L-Homocysteine (R00192, EC 3.13.2.1). Catalysed by adenosylhomocysteinase: MUN76_01045.
4) L-Serine + L-Homocysteine => L-Cystathionine. Reaction R01290. No gene is listed for this step.

[Cysteine biosynthesis, methionine => cysteine (module M00609, partly present)]
1) L-Methionine => S-Adenosyl-L-methionine. Reaction R00177 (metK), as in step 1 of module M00035.
2) S-Adenosyl-L-methionine => S-Adenosyl-L-homocysteine. Reaction R10404. No gene is listed for this step.
3) S-Adenosyl-L-homocysteine => S-Ribosyl-L-homocysteine. S-Adenosyl-L-homocysteine + H2O <=> S-Ribosyl-L-homocysteine + Adenine (R00194, EC 3.2.2.9). Catalysed by adenosylhomocysteine nucleosidase: MUN76_06500.
4) S-Ribosyl-L-homocysteine => L-Homocysteine. S-Ribosyl-L-homocysteine <=> (S)-4,5-Dihydroxypentane-2,3-dione + L-Homocysteine (R01291, EC 4.4.1.21). Catalysed by S-ribosylhomocysteine lyase: MUN76_06510.
5) L-Homocysteine => L-Cystathionine. Reaction R10305. No gene is listed for this step.
6) L-Cystathionine <=> L-Cysteine. Reaction R01001. No gene is listed for this step.

[Further reactions]
5'-Methylthioadenosine => 5-Methylthio-D-ribose. 5'-Methylthioadenosine + H2O <=> Adenine + 5-Methylthio-D-ribose (R01401, EC 3.2.2.9). Catalysed by adenosylhomocysteine nucleosidase: MUN76_06500.
S-Methyl-5-thio-D-ribose 1-phosphate <=> S-Methyl-5-thio-D-ribulose 1-phosphate (R04420, EC 5.3.1.23). Catalysed by methylthioribose-1-phosphate isomerase: mtnA (MUN76_13890).
S-Methyl-5-thio-D-ribulose 1-phosphate => 2,3-Diketo-5-methylthiopentyl-1-phosphate. S-Methyl-5-thio-D-ribulose 1-phosphate <=> 2,3-Diketo-5-methylthiopentyl-1-phosphate + H2O (R07392, EC 4.2.1.109). Catalysed by methylthioribulose-1-phosphate dehydratase: mtnB (MUN76_07985).
2,3-Diketo-5-methylthiopentyl-1-phosphate => 1,2-Dihydroxy-5-(methylthio)pent-1-en-3-one. 2,3-Diketo-5-methylthiopentyl-1-phosphate + H2O <=> 1,2-Dihydroxy-5-(methylthio)pent-1-en-3-one + Orthophosphate (R07395, EC 3.1.3.77). Catalysed by enolase-phosphatase E1: mtnC (MUN76_07990).
1,2-Dihydroxy-5-(methylthio)pent-1-en-3-one => 4-Methylthio-2-oxobutanoic acid. 1,2-Dihydroxy-5-(methylthio)pent-1-en-3-one + Oxygen <=> 4-Methylthio-2-oxobutanoic acid + Formate (R07364, EC 1.13.11.54). Catalysed by 1,2-dihydroxy-3-keto-5-methylthiopentene dioxygenase: MUN76_07980.
Methanethiol => L-Methionine. O-Acetyl-L-homoserine + Methanethiol <=> L-Methionine + Acetate (R00651, EC 2.5.1.49). Catalysed by O-acetylhomoserine (thiol)-lyase: MUN76_04805, MUN76_07370.
5'-Methylthioadenosine => 5'-S-Methyl-5'-thioinosine. 5'-Methylthioadenosine + H2O <=> 5'-S-Methyl-5'-thioinosine + Ammonia (R09660, EC 3.5.4.31). Catalysed by 5-methylthioadenosine/S-adenosylhomocysteine deaminase: MUN76_06520.
1,2-Dihydroxy-5-(methylthio)pent-1-en-3-one => 3-(Methylthio)propanoate. 1,2-Dihydroxy-5-(methylthio)pent-1-en-3-one + Oxygen <=> 3-(Methylthio)propanoate + Formate + CO (R07363, EC 1.13.11.53). Catalysed by 1,2-dihydroxy-3-keto-5-methylthiopentene dioxygenase: MUN76_07980.
S-Inosyl-L-homocysteine => S-Adenosyl-L-homocysteine. S-Adenosyl-L-homocysteine + H2O <=> S-Inosyl-L-homocysteine + Ammonia (R00193, EC 3.5.4.28). Catalysed by 5-methylthioadenosine/S-adenosylhomocysteine deaminase: MUN76_06520.
L-Homoserine => O-Acetyl-L-homoserine. Acetyl-CoA + L-Homoserine <=> CoA + O-Acetyl-L-homoserine (R01776, EC 2.3.1.31). Catalysed by homoserine O-acetyltransferase/O-succinyltransferase: MUN76_04820.
O-Acetyl-L-homoserine => L-Homocysteine. O-Acetyl-L-homoserine + Hydrogen sulfide <=> L-Homocysteine + Acetate (R01287, EC 2.5.1.49). Catalysed by O-acetylhomoserine (thiol)-lyase: MUN76_04805, MUN76_07370.
O-Acetyl-L-homoserine => L-Homocysteine. O-Acetyl-L-homoserine + Thiosulfate + Thioredoxin + H+ <=> L-Homocysteine + Sulfite + Thioredoxin disulfide + Acetate (R02026). Catalysed by O-acetylhomoserine (thiol)-lyase: MUN76_04805, MUN76_07370.
2-Oxobutanoate <=> (S)-2-Aminobutanoate. (S)-2-Aminobutanoate + 2-Oxoglutarate <=> 2-Oxobutanoate + L-Glutamate (R10991, EC 2.6.1.42). Catalysed by branched-chain amino acid aminotransferase: MUN76_04025.
L-Cysteine <=> Pyruvate. L-Cysteine + H2O <=> Hydrogen sulfide + Pyruvate + Ammonia (R00782, EC 4.4.1.13). Catalysed by cysteine-S-conjugate beta-lyase: MUN76_07365.
L-Cystine => Thiocysteine. L-Cystine + H2O <=> Pyruvate + Ammonia + Thiocysteine (R02408, EC 4.4.1.13). Catalysed by cysteine-S-conjugate beta-lyase: MUN76_07365.
L-Serine => Dehydroalanine. L-Serine <=> Dehydroalanine + H2O (R00590, EC 4.3.1.17). Catalysed by L-serine dehydratase: MUN76_14470.
O-Phospho-L-serine <=> 3-Phosphonooxypyruvate. O-Phospho-L-serine + 2-Oxoglutarate <=> 3-Phosphonooxypyruvate + L-Glutamate (R04173, EC 2.6.1.52). Catalysed by phosphoserine aminotransferase: serC (MUN76_13115).
3-Phosphonooxypyruvate <=> 3-Phospho-D-glycerate. 3-Phospho-D-glycerate + NAD+ <=> 3-Phosphonooxypyruvate + NADH + H+ (R01513, EC 1.1.1.95). Catalysed by D-3-phosphoglycerate dehydrogenase / 2-oxoglutarate reductase: serA (MUN76_00470), MUN76_08920, MUN76_08950, MUN76_09410.
O-Phospho-L-serine => L-Cysteine. O-Phospho-L-serine + Hydrogen sulfide <=> L-Cysteine + Orthophosphate (R07274, EC 2.5.1.47). Catalysed by cysteine synthase: cysK.
(2R)-3-Sulfolactate <=> 3-Sulfopyruvate. (2R)-3-Sulfolactate + NAD+ <=> 3-Sulfopyruvate + NADH + H+ (R07136, EC 1.1.1.37). Catalysed by malate dehydrogenase: MUN76_00890.

[Modules complete in this genome]
Cysteine biosynthesis, serine => cysteine (M00021)
